One subsystem of EMBL GEMs Streptomyces jeddahensis G25 2015, a genome-scale metabolic model of Streptomyces jeddahensis G25 2015: 4 reactions and 9 genes.
The model file names no subsystems; reactions are grouped by the subsystem or pathway that their identifiers have in BiGG, VMH, KEGG or MetaCyc, so a group may be only a fragment of its pathway.

- Dihydroxyacetone phosphate -> Methylglyoxal + Phosphate in the cytosol. Methylglyoxal synthase (EC 4.2.3.3), encoded by WP_067283206.1 (can also be spontaneous).
- H+ + Methylglyoxal + NADPH -> Acetol + NADP+ in the cytosol. Aldose reductase (methylglyoxal) (EC 1.1.1.-), encoded by WP_067271089.1 or WP_067271282.1 or WP_067273071.1.
- Reduced glutathione + Methylglyoxal -> (R)-S-Lactoylglutathione in the cytosol. Lactoylglutathione lyase (EC 4.4.1.5), encoded by WP_067278902.1 or WP_067281618.1.
- H2O + (R)-S-Lactoylglutathione -> Reduced glutathione + H+ + D-Lactate in the cytosol. Hydroxyacylglutathione hydrolase (EC 3.1.2.6), encoded by WP_067275827.1 or WP_067276405.1 or WP_067279453.1.

Subsystem: Methylglyoxal Metabolism